# 5730409E04Rik
Organism: Mus musculus (translated from human by orthology)
Evidence: text mining, prediction, high-throughput screens or automatic expansion of pathway diagrams; not curated as such by hand
Identifier: Q8BP99
Protein name: UPF0500 protein C1orf216 homolog

Text-mined or predicted regulation:
- E2f4 (Transcription factor E2F4) regulates transcription of 5730409E04Rik [ARACNe-GTEx, PAZAR, DoRothEA confidence D; PMID 21247883]
- Transcription factors without a cited paper, each regulates transcription of 5730409E04Rik: Cbx2, Klf13 [ReMap, DoRothEA confidence D]; Ctcf, Egr1, Ets1, Mitf, Tfap2c, Znf263 [PAZAR, DoRothEA confidence D]